MapMan bin: Protein translocation > nucleus > nucleocytoplasmic transport > nuclear pore complex (NPC) > central subcomplex > nucleoporin (NUP62)
Species: Populus trichocarpa
Database: MapMan bin assignment (PLAZA 5.0)
Identifier: 23.5.1.1.6.2
Parent bin: Protein translocation > nucleus > nucleocytoplasmic transport > nuclear pore complex (NPC) > central subcomplex

Genes assigned to this bin (1):
- LOC18105154 (nuclear pore complex protein NUP62)
